Organism: Zostera marina
Source: MapMan bin assignment (PLAZA 5.0)

Genes assigned to this bin (1):
- Zosma05g27440

MapMan bin: DNA damage response > homologous recombination repair (HR) > Smc5-Smc6 complex > NSE5-NSE6 subcomplex > component NSE5
Identifier: 14.3.6.3.1
Parent bin: DNA damage response > homologous recombination repair (HR) > Smc5-Smc6 complex > NSE5-NSE6 subcomplex
